Porphyrin and chlorophyll metabolism in Gordonibacter massiliensis (ex Traore et al. 2017)
Subsystem of 1841863.17 (emmamglass/ProbioticsAndWomensHealth), a genome-scale metabolic model of Gordonibacter massiliensis (ex Traore et al. 2017). It holds 24 reactions and 29 genes.
The model file names no subsystems; reactions are grouped by the subsystem or pathway that their identifiers have in BiGG, VMH, KEGG or MetaCyc, so a group may be only a fragment of its pathway.
The model names genes by KEGG entries, such as bpl:BURPS1106A_1037. These are probably homologs, not this organism's own genes.

1. CobT (rxn38087_c), EC 2.4.2.21
   Nicotinate ribonucleotide + Dimethylbenzimidazole <=> Niacin + alpha-Ribazole 5'-phosphate + H+  (cytosol)
   Genes: bpl:BURPS1106A_1037 or bpsa:BBU_1201

2. Cobyrinate:L-Glutamine Amido-Ligase (Adp-Forming) (rxn06979_c), EC 6.3.5.11
   2 ATP + 2 L-Glutamine + Cobyrinate + 2 H2O <=> 2 ADP + 2 L-Glutamate + Cob(II)yrinate diamide + 2 Phosphate + 2 H+  (cytosol)
   Genes: cbac:JI75_04595

3. rxn06887 (rxn06887_c), EC 6.3.5.9
   Hydrogenobyrinate + 2 H2O + 2 ATP + 2 L-Glutamine <=> Hydrogenobyrinate diamide + 2 ADP + 2 Phosphate + 2 L-Glutamate + 2 H+  (cytosol)
   Genes: cbac:JI75_04595

4. Hydrogenobyrinic-Acid-A,C-Diamide:Cobalt Cobalt-Ligase (Adp-Forming) (rxn10476_c), EC 6.6.1.2
   H2O + ATP + Co2+ + Hydrogenobyrinate diamide <=> ADP + Phosphate + 5 H+ + Cob(II)yrinate diamide  (cytosol)
   Genes: bgd:bgla_2g04590 or magx:XM1_1734

5. S-Adenosyl-L-Methionine:Cobalt-Precorrin-5B (C1)-Methyltransferase (rxn07587_c), EC 2.1.1.195
   Cobalt-precorrin 5B + S-Adenosyl-L-methionine <=> Cobalt-precorrin 6 + S-Adenosyl-homocysteine + H+  (cytosol)
   Genes: fpa:FPR_29210 or fpr:FP2_02770 or pth:PTH_0951

6. Magnesium Protoporphyrin Ix Methyltransferase (rxn38512_c), EC 2.1.1.11
   S-Adenosyl-L-methionine + H+ + Mg-protoporphyrin IX <=> Mg-Protoporphyrin IX 13-monomethyl ester + S-Adenosyl-homocysteine  (cytosol)
   Genes: gph:GEMMAAP_06415

7. Uroporphyrinogen Methyltransferase (rxn35413_c), EC 2.1.1.107
   2 S-Adenosyl-L-methionine + UroporphyrinogenIII <=> 2 S-Adenosyl-homocysteine + H+ + Precorrin 2  (cytosol)
   Genes: dai:Desaci_1932

8. S-Adenosyl-L-Methionine:1-Precorrin-6Y C5,15-Methyltransferase (C-12-Decarboxylating) (rxn03491_c), EC 2.1.1.132
   Precorrin 6B + 2 S-Adenosyl-L-methionine <=> Precorrin 8 + CO2 + 2 S-Adenosyl-homocysteine + 2 H+  (cytosol)
   Genes: sge:DWG14_06551

9. S-Adenosyl-L-methionine:uroporphyrin-III C-methyltransferase (rxn02774_c), EC 1.3.1.76
   Precorrin 2 + NAD <=> NADH + 2 H+ + Sirohydrochlorin  (cytosol)
   Genes: gpa:GPA_16730

10. Sirohydrochlorin Ferrochelatase (rxn28987_c), EC 4.99.1.4
   Sirohydrochlorin + Fe2+ <=> Siroheme + 2 H+  (cytosol)
   Genes: gpa:GPA_16730

11. Anaerobic Cobalt Chelatase (rxn37661_c), EC 4.99.1.3
   Co2+ + Sirohydrochlorin <=> Cobalt-precorrin 2 + 2 H+  (cytosol)
   Genes: kal:KALB_1452

12. Ferroxidase, Iron Ii:Oxygen Oxidoreductase (rxn31826_c), EC 1.16.3.1
   O2 + 4 H+ + 4 Fe2+ <=> 4 fe3 + 2 H2O  (cytosol)
   Genes: gav:C5O27_03870 or gpa:GPA_24810

13. Coproporphyrinogen-Iii:S-Adenosyl-L-Methionine Oxidoreductase(Decarboxylating) (rxn32318_c), EC 1.3.98.3, 1.3.99.22
   CoproporphyrinogenIII + 2 S-Adenosyl-L-methionine <=> ProtoporphyrinogenIX + 2 5'-Deoxyadenosine + 2 CO2 + 2 L-Methionine  (cytosol)
   Genes: ele:Elen_1649 or faa:HMPREF0389_01384 or ccoh:SAMEA4530647_0698

14. protoporphyrinogen IX:menaquinone oxidoreductase (rxn16331_c), EC 1.3.5.3
   ProtoporphyrinogenIX + 3 mql7 <=> Protoporphyrin + 3 Menaquinol  (cytosol)
   Genes: pbd:PBOR_19385

15. FCLT (rxn30378_c), EC 4.99.1.1
   Protoporphyrin + Fe2+ <=> Heme + 2 H+  (cytosol)
   Genes: ele:Elen_1561

16. Magnesium-protoporphyrin IX chelatase (rxn38539_c), EC 6.6.1.1
   Mg + H2O + ATP + Protoporphyrin <=> Mg-protoporphyrin IX + ADP + Phosphate + 3 H+  (cytosol)
   Genes: mpi:Mpet_0638 or synr:KR49_10015

17. (S)-4-Amino-5-oxopentanoate 4,5-aminomutase (rxn38136_c), EC 5.4.3.8
   L-Glutamate1-semialdehyde <=> 5-Aminolevulinate  (cytosol)
   Genes: apre:CNX65_15855 or gpa:GPA_16640 or ami:Amir_3134

18. 5-Aminolevulinate hydro-lyase(adding 5-aminolevulinate and (rxn28081_c), EC 4.2.1.24
   2 5-Aminolevulinate => Porphobilinogen + 2 H2O + H+  (cytosol)
   Genes: gpa:GPA_16630

19. (4-[2-carboxyethyl]-3-[carboxymethyl]pyrrol-2-yl)methyltransferase (hydrolysing) (rxn30743_c), EC 2.5.1.61, 4.3.1.8
   H2O + 4 Porphobilinogen => 4 NH3 + Hydroxymethylbilane  (cytosol)
   Genes: ddl:Desdi_2318

20. Hydroxymethylbilane hydro-lyase(cyclizing) (rxn31104_c), EC 4.2.1.75
   Hydroxymethylbilane <=> UroporphyrinogenIII + H2O  (cytosol)
   Genes: dai:Desaci_1932

21. L-threonine-O-3-phosphate carboxy-lyase (rxn04385_c), EC 4.1.1.81
   L-Threonine phosphate + H+ => (R)-1-Aminopropan-2-yl phosphate + CO2  (cytosol)
   Genes: ele:Elen_1554

22. ATP:cobinamide Cobeta-adenosyltransferase (rxn05029_c), EC 2.5.1.17
   Cobinamide + ATP <=> Adenosyl cobinamide + Triphosphate  (cytosol)
   Genes: gpa:GPA_32860

23. ATP:cob(I)yrinic acid-a,c-diamide Cobeta-adenosyltransferase (rxn03535_c), EC 2.5.1.17
   Cob(I)yrinate diamide + ATP <=> Adenosyl cobyrinate diamide + Triphosphate  (cytosol)
   Genes: gpa:GPA_32860

24. Atp:Cob(I)Alamin Co-Beta-Adenosyltransferase (rxn08194_c), EC 2.5.1.17
   Cbl + ATP <=> Calomide + Triphosphate  (cytosol)
   Genes: gpa:GPA_32860